One subsystem of Path2Models BMID000000141434, a genome-scale metabolic model of Sordaria macrospora (strain ATCC MYA-333 / DSM 997 / K(L3346) / K-hell): 6 reactions and 5 genes.
The model assigns no subsystems; reactions are grouped by the KEGG pathway of their KEGG reaction, so a group may be only a fragment of its pathway. Arrows are two-way because the pipeline did not curate directions.

1. Chloroacetic acid halidohydrolase, EC 3.8.1.10, 3.8.1.2, 3.8.1.3, 3.8.1.9
   H(+) + glycolate + Cl(-) <-> chloroacetate + H2O  (intracellular)
   Genes: SMAC_03106
   KEGG R05287

2. Chloroacetaldehyde:NAD+ oxidoreductase, EC 1.2.1.-, 1.2.1.3
   2 H(+) + NADH(2-) + chloroacetate <-> chloroacetaldehyde + H2O + NAD(+)  (intracellular)
   Genes: SMAC_08869
   KEGG R05286

3. trans-3-Chloro-2-propene-1-ol:NAD+ oxidoreductase, EC 1.1.1.1
   H(+) + NADH(2-) + trans-3-Chloroallyl aldehyde <-> 3-chloroprop-2-en-1-ol + NAD(+)  (intracellular)
   Genes: SMAC_02442 or SMAC_05994 or SMAC_06557
   KEGG R05233

4. cis-3-chloro-2-propene-1-ol:NAD+ oxidoreductase, EC 1.1.1.1
   H(+) + NADH(2-) + cis-3-Chloroallyl aldehyde <-> cis-3-chloroprop-2-en-1-ol + NAD(+)  (intracellular)
   Genes: SMAC_02442 or SMAC_05994 or SMAC_06557
   KEGG R05234

5. R05237, EC 1.2.1.3
   H2O + trans-3-Chloroallyl aldehyde <-> 2 H(+) + 3-chloroacrylate  (intracellular)
   Genes: SMAC_08869
   KEGG R05237

6. R05238, EC 1.2.1.3
   H2O + cis-3-Chloroallyl aldehyde <-> 2 H(+) + cis-3-Chloroacrylic acid  (intracellular)
   Genes: SMAC_08869
   KEGG R05238

Genes: SMAC_03106, SMAC_02442, SMAC_05994, SMAC_06557, SMAC_08869

Subsystem: Chloroalkane and chloroalkene degradation